Suberin biosynthesis

Organism: Cicer arietinum
Source: Plant Reactome R-CAR-1119418; GO: suberin biosynthetic process (GO:0010345)

Inferred computationally, by protein orthology, from the curated rice pathway; names of forms and residue numbers follow that pathway's proteins.

Parent pathway: Secondary metabolism

Steps, following the curated links (steps without a link are placed after those that make their inputs):

1. Phenylalanine ammonia-lyase
Inputs: L-Phe
Outputs: NH3 + trans-cinnamate
Takes place in: cytosol
Catalysed by: Homologues of phenylalanine ammonia-lyase (LOC_OS04G43760.1), phenylalanine ammonia-lyase activity (EC 4.3.1.24)
Where:
  L-Phe = L-phenylalanine zwitterion
  trans-cinnamate = trans-cinnamic acid
  Homologues of phenylalanine ammonia-lyase (LOC_OS04G43760.1) = any of Ca_08478, Ca_09817, Ca_12044, Ca_17144
Follows, from another pathway: aromatic amino acid transferase (in Phenylalanine biosynthesis I)
Next: step 2

2. Trans-cinnamate 4-monooxygenase
Inputs: trans-cinnamate + O2 + NADPH + H+
Outputs: H2O + NADP+ + 4-coumarate
Takes place in: cytosol
Catalysed by: Homologues of cytochrome P450 (LOC_OS05G25640.1), trans-cinnamate 4-monooxygenase activity (EC 1.14.14.91)
Where:
  4-coumarate = trans-4-coumaric acid
  Homologues of cytochrome P450 (LOC_OS05G25640.1) = any of Ca_15660, Ca_08919

3. ferulate+coenzyme A+ATP->feruloyl-CoA+AMP+diphosphate
Inputs: ATP + CoA-SH + ferulate
Outputs: AMP + PPi + feruloyl-CoA
Takes place in: cytosol
Catalysed by: Homologues of 4 coumarate-CoA ligase like 2 (LOC_OS02G46970.1), CoA-ligase activity
Where:
  CoA-SH = coenzyme A(4-)
  ferulate = trans-ferulic acid
  feruloyl-CoA = trans-feruloyl-CoA
  Homologues of 4 coumarate-CoA ligase like 2 (LOC_OS02G46970.1) = any of Ca_02941, Ca_18860, Ca_03256

4. caffeate+coenzyme A+ATP->caffeoyl-CoA+AMP+diphosphate
Inputs: ATP + CoA-SH + caffeate
Outputs: AMP + PPi + caffeoyl-CoA
Takes place in: cytosol
Catalysed by: Homologues of 4 coumarate-CoA ligase like 2 (LOC_OS02G46970.1), CoA-ligase activity
Where:
  caffeate = cis-caffeic acid

Participating genes (9): Ca_02941, Ca_03256, Ca_08478, Ca_08919, Ca_09817, Ca_12044, Ca_15660, Ca_17144, Ca_18860